One subsystem of EMBL GEMs Microbacterium ketosireducens DSM 12510, a genome-scale metabolic model of Microbacterium ketosireducens DSM 12510: 3 reactions and 1 gene.
The model file names no subsystems; reactions are grouped by the subsystem or pathway that their identifiers have in BiGG, VMH, KEGG or MetaCyc, so a group may be only a fragment of its pathway.

reaction | equation | compartment | EC | gene rule | PMID
DCTP deaminase | CTP + H+ + H2O → Ammonium + UTP | cytosol | 3.5.4.13 | WP_045275569.1 | -
Pyrimidine-nucleoside phosphorylase (cytosine) | Cytosine + Alpha-D-Ribose 1-phosphate → Cytidine + Phosphate | cytosol | 2.4.2.2 | - | -
Uridine kinase (ITP:Uridine) | ITP + Uridine → H+ + IDP + UMP | cytosol | 2.7.1.48 | - | -

Subsystem: Pyrimidine metabolism